Protein glycosylation in Methanotorris formicicus Mc-S-70

Class: Protein modification. Proteins placed by automatic annotation (unreviewed entries).

Other members. Genes: MetfoDRAFT_0029 (H1KW56), MetfoDRAFT_0420 (H1KX97)
